Glycerol degradation via glycerol kinase pathway in Streptomyces fodineus

Class: Polyol metabolism. Proteins placed by automatic annotation (unreviewed entries).

Sub-pathway: sn-glycerol 3-phosphate from glycerol
Step 1 of 1: glycerol kinase (EC 2.7.1.30). Genes: glpK (BFF78_33225, A0A1D7YIC5), glpK (BFF78_34620, A0A1D7YIV3), glpK (BFF78_39540, A0A1D7YL88)
  glycerol + ATP = sn-glycerol 3-phosphate + ADP + H(+) [RHEA:21644]
